Nicotinate and nicotinamide metabolism - Desulfitobacterium dichloroeliminans
KEGG pathway ddl00760
Organism: Desulfitobacterium dichloroeliminans (Prokaryotes > Bacteria > Clostridia > Desulfitobacterium)
The steps and any description are KEGG's general ones. This genome's genes are matched to them by orthology.
Class: Metabolism > Metabolism of cofactors and vitamins

[NAD biosynthesis, aspartate => quinolinate => NAD (module M00115, complete in this genome)]
(1) L-Aspartate => Iminoaspartate. L-Aspartate + Oxygen <=> Iminoaspartate + Hydrogen peroxide (R00481, EC 1.4.3.16). Catalysed by L-aspartate oxidase: Desdi_0089.
(2) Iminoaspartate => Quinolinate. Quinolinate + 2 H2O + Orthophosphate <=> Iminoaspartate + Glycerone phosphate (R04292, EC 2.5.1.72). Catalysed by quinolinate synthase: Desdi_0672.
(3) Quinolinate => Nicotinate D-ribonucleotide. Nicotinate D-ribonucleotide + Diphosphate + CO2 <=> Quinolinate + 5-Phospho-alpha-D-ribose 1-diphosphate (R03348, EC 2.4.2.19). Catalysed by nicotinate-nucleotide pyrophosphorylase (carboxylating): Desdi_0090.
(4) Nicotinate D-ribonucleotide <=> Deamino-NAD+. ATP + Nicotinate D-ribonucleotide <=> Diphosphate + Deamino-NAD+ (R03005, EC 2.7.7.18). Catalysed by nicotinate-nucleotide adenylyltransferase: Desdi_3029.
(5) Deamino-NAD+ => NAD+. ATP + Deamino-NAD+ + Ammonia <=> AMP + Diphosphate + NAD+ (R00189, EC 6.3.1.5). Catalysed by NAD+ synthase: Desdi_0584.

[Further reactions]
  Nicotinate D-ribonucleotide <=> Nicotinate. Nicotinate D-ribonucleotide + Diphosphate + ADP + Orthophosphate <=> Nicotinate + 5-Phospho-alpha-D-ribose 1-diphosphate + ATP + H2O + H+ (R01724, EC 6.3.4.21). Catalysed by nicotinate phosphoribosyltransferase: Desdi_0583.
  Nicotinate D-ribonucleotide => Nicotinate D-ribonucleoside. Nicotinate D-ribonucleotide + H2O <=> Nicotinate D-ribonucleoside + Orthophosphate (R03346, EC 3.1.3.5). Catalysed by 5'/3'-nucleotidase: Desdi_2054.
  Nicotinate D-ribonucleoside <=> Nicotinate. Nicotinate D-ribonucleoside + Orthophosphate <=> Nicotinate + alpha-D-Ribose 1-phosphate + H+ (R02295, EC 2.4.2.1). Catalysed by purine-nucleoside phosphorylase: Desdi_2393.
  Nicotinamide D-ribonucleotide <=> NAD+. ATP + Nicotinamide D-ribonucleotide <=> Diphosphate + NAD+ (R00137, EC 2.7.7.18). Catalysed by nicotinate-nucleotide adenylyltransferase: Desdi_3029.
  NAD+ => NADP+. ATP + NAD+ <=> ADP + NADP+ (R00104, EC 2.7.1.23). Catalysed by NAD+ kinase: Desdi_2414.
  NAD+ <=> NADP+. NADPH + NAD+ + H+ <=> NADP+ + NADH + H+ (R13176, EC 7.1.1.1). Catalysed by proton-translocating NAD(P)+ transhydrogenase subunit alpha: Desdi_0266, Desdi_0267; proton-translocating NAD(P)+ transhydrogenase subunit beta: Desdi_0268.
  Nicotinamide D-ribonucleotide => Nicotinamide-beta-riboside. Nicotinamide D-ribonucleotide + H2O <=> Nicotinamide-beta-riboside + Orthophosphate (R02323, EC 3.1.3.5). Catalysed by 5'/3'-nucleotidase: Desdi_2054.
  Nicotinamide-beta-riboside <=> Nicotinamide. Nicotinamide-beta-riboside + Orthophosphate <=> Nicotinamide + alpha-D-Ribose 1-phosphate (R02294, EC 2.4.2.1). Catalysed by purine-nucleoside phosphorylase: Desdi_2393.

[Modules complete in this genome]
  NAD biosynthesis, aspartate => quinolinate => NAD (M00115)
